Purine nucleoside salvage in Alternaria burnsii

Class: Purine metabolism. Proteins placed by automatic annotation (unreviewed entries).

Member: purine-nucleoside phosphorylase (EC 2.4.2.1). Genes: GT037_010469 (A0A8H7EB40)
  a purine D-ribonucleoside + phosphate = a purine nucleobase + alpha-D-ribose 1-phosphate [RHEA:19805]
